Organism: Cenchrus purpureus
Source: MapMan bin assignment (PLAZA 5.0)

Genes assigned to this bin (22):
GWHGAORA003365, GWHGAORA009351, GWHGAORA017963, GWHGAORA018473, GWHGAORA019722, GWHGAORA020104, GWHGAORA023443, GWHGAORA025628, GWHGAORA025876, GWHGAORA033803, GWHGAORA035270, GWHGAORA038327, GWHGAORA041143, GWHGAORA047007, GWHGAORA047044, GWHGAORA050503, GWHGAORA050837, GWHGAORA051771, GWHGAORA052145, GWHGAORA052481, GWHGAORA061125, GWHGAORA061351

MapMan bin: Protein modification > hydroxylation > prolyl hydroxylase
Identifier: 18.9.1
Parent bin: Protein modification > hydroxylation
